EMBL GEMs Granulicoccus phenolivorans DSM 17626: genome-scale metabolic model of Granulicoccus phenolivorans DSM 17626
Built automatically with CarveMe from the RefSeq genome (Machado et al. 2018, PMID 30192979).

The model has 1428 reactions, 1040 metabolites and 734 genes. Metabolites by compartment: cytosol 766, extracellular space 141, periplasm 133.
The model file names no subsystems; reactions are grouped by the subsystem or pathway that their identifiers have in BiGG, VMH, KEGG or MetaCyc, so a group may be only a fragment of its pathway.

Subsystems (reactions, genes):
- Exchange and demand reactions: 140, 0
- Cofactor and Prosthetic Group Biosynthesis: 103, 91
- Glycerophospholipid metabolism: 94, 13
- Transport, Inner Membrane: 85, 32
- Nucleotide Salvage Pathway: 85, 50
- Cell Envelope Biosynthesis: 81, 40
- Alternate Carbon Metabolism: 80, 78
- Transport: 75, 57
- Membrane Lipid Metabolism: 49, 30
- Inorganic Ion Transport and Metabolism: 33, 17
- Transport, Outer Membrane Porin: 32, 1
- Transport, extracellular: 31, 16
- Arginine and proline metabolism: 28, 23
- PHAs Metabolism: 24, 3
- Aromatic Compounds Degradation, Toluene Pathway: 24, 10
- Purine and Pyrimidine Biosynthesis: 24, 25
- Glycolysis / Gluconeogenesis: 24, 33
- Tyrosine, Tryptophan, and Phenylalanine Metabolism: 18, 18
- Methionine Metabolism: 16, 16
- Reactions with no subsystem: 16, 11
- Valine, leucine, and isoleucine metabolism: 15, 13
- Oxidative Phosphorylation: 15, 24
- Folate Metabolism: 14, 17
- Threonine and Lysine Metabolism: 13, 15
- Pyruvate metabolism: 12, 13
- Citric Acid Cycle: 12, 15
- Transport, Outer Membrane: 11, 1
- Cysteine Metabolism: 11, 14
- Histidine metabolism: 11, 13
- Pentose phosphate pathway: 11, 11
- Carbohydrates and related molecules: 10, 7
- Glycine and Serine Metabolism: 8, 10
- Phosphate and sulfur: 8, 1
- 4 hydroxyphenylacetate catabolism: 7, 7
- Nitrogen metabolism: 7, 5
- Aromatic Compound degradation: 7, 4
- Anaplerotic Reactions: 7, 7
- Lysine metabolism: 6, 5
- Glutamate metabolism: 6, 7
- Lipids: 5, 4
- Alanine and Aspartate Metabolism: 5, 5
- Redox Metabolism: 5, 6
- Pyrimidine metabolism: 5, 3
- Amino Acid Metabolism: 4, 6
- Methylglyoxal Metabolism: 4, 7
- Polyprenyl Metabolism: 4, 1
- Central Metabolism: 4, 5
- Putative Transporters: 4, 0
- Xylan Metabolism: 4, 3
- NAD Metabolism: 4, 2
- Aromatic Acid Breakdown: 3, 4
- Aromatic Compounds Degradation, B Ketoadipate pathway: 3, 5
- Tyrosine metabolism: 3, 3
- Fatty Acid Degradation: 3, 5
- Vitamins and Cofactor Biosynthesis: 3, 3
- Butanoate metabolism: 3, 1
- Nucleotide Metabolism: 3, 3
- Murein Recycling: 3, 2
- TCA cycle: 3, 5
- Glycerolipid metabolism: 3, 5
- Sulfur metabolism: 3, 3
- Starch and sucrose metabolism: 3, 4
- Membrane bioenergetics: 3, 3
- Valine, leucine and isoleucine degradation: 3, 3
- Fatty acid activation: 3, 4
- Glyoxylate and dicarboxylate metabolism: 3, 5
- Glycine, serine, alanine, and threonine metabolism: 3, 2
- Murein Biosynthesis: 3, 5
- Energy Metabolism: 3, 2
- Amino acids and related molecules: 3, 1
- Propanoate metabolism: 2, 4
- Nucleotides: 2, 3
- Coenzymes and prosthetic groups: 2, 2
- Glycine, serine and threonine metabolism: 2, 5
- Secondary transporters: 2, 1
- Folate biosynthesis: 2, 0
- Riboflavin metabolism: 2, 2
- Fatty Acid Metabolism: 2, 1
- Galactose metabolism: 2, 0
- Glucan Metabolism: 2, 3
- Glyoxylate Metabolism: 2, 3
- Channel-type facilitator: 2, 4
- Laminarine Metabolism: 2, 3
- Sugar Metabolism: 2, 2
- Biomass and maintenance functions: 2, 3
- Gluconeogenesis: 2, 1
- Respiration: 2, 1
- Cofactor Metabolism: 2, 2
- Benzoate degradation: 1, 3
- Urea cycle and metabolism of amino groups: 1, 1
- Aminosugars metabolism: 1, 1
- IMP Biosynthesis: 1, 3
- beta-Alanine metabolism: 1, 0
- ARG transport: 1, 1
- Alternate Carbon and Nitrogen source, Amines and Polyamines Metabolism: 1, 3
- Other Amino Acid Metabolism: 1, 1
- UTP/CTP de novo Synthesis: 1, 1
- Tetrahydrobiopterin: 1, 0
- One carbon pool by folate: 1, 1
- Glutathione metabolism: 1, 1
- Inositol phosphate metabolism: 1, 1
- Nicotinate and nicotinamide metabolism: 1, 1
- Purine metabolism: 1, 1
- Other: 1, 0
- Nitrite metabolism: 1, 1
- Photorespiration/Glyoxylate Degredation: 1, 0
- Homogentisate Pathway: 1, 0
- CoA Biosynthesis: 1, 1
- Vitamin B6 metabolism: 1, 1
- Fructose and mannose metabolism: 1, 1
- Oxidoreduction of electron transfer metabolites: 1, 1
- Lipopolysaccharide biosynthesis: 1, 1
- Cofactor and Prosthetic Group Metabolism: 1, 4
- ATP-driven transport: 1, 5
- Thiamine metabolism: 1, 1
- Tryptophan metabolism: 1, 2
- UREA CYCLE: 1, 3
- Transport, ABC system: 1, 5
- Nucleotides and nucleic acids: 1, 0

Biomass reaction Biomass reaction: 0.000215957 10-Formyltetrahydrofolate + 0.497466 L-Alanine + 0.000215957 S-Adenosyl-L-methionine + 0.286451 L-Arginine + 0.233442 L-Asparagine + 0.233442 L-Aspartate + 52.4155 ATP + 0.00504062 Calcium + 0.00504062 Chloride + 0.000557809 Coenzyme A + 9.68419e-05 Co2+ + 0.129292 CTP + 0.000686609 Cu2+ + 0.0886878 L-Cysteine + 0.0253397 DATP + 0.0261638 DCTP + 0.0261638 DGTP + 0.0253397 DTTP + 0.000215957 Flavin adenine dinucleotide oxidized + 0.00650293 Fe2+ + 0.00756142 Fe3+ + 0.254849 L-Glutamine + 0.254849 L-Glutamate + 0.59329 Glycine + 0.208303 GTP + 47.0666 H2O + 0.0917461 L-Histidine + 0.281354 L-Isoleucine + 0.189029 Potassium + 0.436303 L-Leucine + 0.332324 L-Lysine + 0.148832 L-Methionine + 0.00840103 Magnesium + 0.000215957 5,10-Methylenetetrahydrofolate + 0.000669178 Mn2+ + 9.68419e-05 Menaquinol 8 + 0.00177318 Nicotinamide adenine dinucleotide + 0.000432883 Nicotinamide adenine dinucleotide phosphate + 0.179414 L-Phenylalanine + 0.214074 L-Proline + 0.000215957 Pyridoxal 5'-phosphate + 0.000215957 Riboflavin + 0.208977 L-Serine + 0.004201 Sulfate + 0.000215957 5,6,7,8-Tetrahydrofolate + 0.000215957 Thiamine diphosphate + 0.245675 L-Threonine + 0.0550478 L-Tryptophan + 0.133541 L-Tyrosine + 0.0968419 Undecaprenyl-diphospho-N-acetylmuramoyl-(N-acetylglucosamine)-L-ala-D-glu-meso-2,6-diaminopimeloyl-D-ala-D-ala + 0.139553 UTP + 0.409798 L-Valine + 0.000330231 Zinc => 52.2462 ADP + 52.2462 H+ + 52.242 Phosphate + 0.749462 Diphosphate